Organism: Actinidia chinensis

Inferred computationally, by protein orthology, from the curated rice pathway; names of forms and residue numbers follow that pathway's proteins.

Steps (the source gives no order):

1. Phosphorylation of FD1
Reaction: FD1:CIPK3 → Phosphorylated FD1:CIPK3
Location: nucleoplasm
Catalyst: Homologues of CIPK3, protein serine/threonine kinase activity (EC 2.7.11.-)
Where:
  FD1:CIPK3 = complex of Homologues of CIPK3, Ghost homologue of FD1
  Homologues of CIPK3 = any of CEY00_Acc30300, CEY00_Acc32364
  Phosphorylated FD1:CIPK3 = complex of Homologues of CIPK3, Ghost homologue of Phosphorylated FD1 at S192

2. Translocation of Hd3a:14-3-3 tetramer
Reaction: Hd3a:GF14C heterotetramer [cytosol] → Hd3a:14-3-3 tetramer [nucleoplasm]
Where:
  Hd3a:GF14C heterotetramer = complex of 2 Homologues of 14-3-3 (LOC_Os02g36974), 2 Ghost homologue of Hd3a
  Homologues of 14-3-3 (LOC_Os02g36974) = any of CEY00_Acc04007, CEY00_Acc02249, CEY00_Acc04008
  Hd3a:14-3-3 tetramer = complex of 2 Ghost homologue of Hd3a, 2 Homologues of GF14C
  Homologues of GF14C = any of CEY00_Acc04007, CEY00_Acc02249, CEY00_Acc04008

3. Translocation of RFT1:14-3-3 tetramer
Reaction: RFT1:14-3-3 tetramer [cytosol] → RFT1:14-3-3 tetramer [nucleoplasm]
Where:
  RFT1:14-3-3 tetramer = complex of 2 Homologues of 14-3-3 (LOC_Os02g36974), 2 Ghost homologue of RFT1

Members (5): CEY00_Acc02249, CEY00_Acc04007, CEY00_Acc04008, CEY00_Acc30300, CEY00_Acc32364

These steps make up the pathway: Transition from vegetative to reproductive shoot apical meristem
Plant Reactome R-ACH-8934257; GO: inflorescence development (GO:0010229)

Parent pathway: Inflorescence development